MapMan bin: Solute transport > carrier-mediated transport > TOC superfamily > sugar efflux transporter (SWEET)
Species: Olea europaea
Database: MapMan bin assignment (PLAZA 5.0)
Identifier: 24.2.6.1
Parent bin: Solute transport > carrier-mediated transport > TOC superfamily

Genes assigned to this bin (28):
Oeu000887.1, Oeu001058.1, Oeu008500.1, Oeu008507.1, Oeu008508.1, Oeu011336.1, Oeu016360.1, Oeu017269.1, Oeu026326.1, Oeu029839.1, Oeu030659.1, Oeu030673.1, Oeu037108.1, Oeu042435.1, Oeu042744.1, Oeu043331.1, Oeu043332.1, Oeu044479.1, Oeu045998.1, Oeu046000.1, Oeu049935.1, Oeu050682.2, Oeu052291.1, Oeu055022.1, Oeu058900.1,
Oeu061119.1, Oeu061124.1, Oeu062916.1
